Proline biosynthesis in Roseimaritima ulvae UC8

Genome GCF_008065135.1 (Planctomycetota); 4 of 4 orthologous groups present.

- ProB, Glutamate 5-kinase (COG0263; EC 2.7.2.11): UC8_RS04865 (WP_202908894.1, 393 aa)
- ProA, Gamma-glutamyl phosphate reductase (COG0014; EC 1.2.1.41): UC8_RS07350 (WP_068137017.1, 423 aa)
- ProC, Pyrroline-5-carboxylate reductase (COG0345; EC 1.5.1.2): UC8_RS23320 (WP_068137664.1, 272 aa)
- OCDMu, Ornithine cyclodeaminase (COG2423; EC 4.3.1.12): UC8_RS28015 (WP_068138074.1, 352 aa)
